Organism: Giesbergeria anulus. Proteins placed by automatic annotation (unreviewed entries).

Member: 4-hydroxybenzoate polyprenyltransferase (EC 2.5.1.39). Genes: ubiA (SAMN02982919_02135, A0A1H9N398)
  all-trans-octaprenyl diphosphate + 4-hydroxybenzoate = 4-hydroxy-3-(all-trans-octaprenyl)benzoate + diphosphate [RHEA:27782]
Member: 2-methoxy-6-polyprenyl-1,4-benzoquinol methylase (EC 2.1.1.201); demethylmenaquinone methyltransferase (EC 2.1.1.163). Genes: ubiE (SAMN02982919_02409, A0A1H9P9A9)
  a 2-methoxy-6-(all-trans-polyprenyl)benzene-1,4-diol + S-adenosyl-L-methionine = a 5-methoxy-2-methyl-3-(all-trans-polyprenyl)benzene-1,4-diol + S-adenosyl-L-homocysteine + H(+) [RHEA:28286]
  a 2-demethylmenaquinol + S-adenosyl-L-methionine = a menaquinol + S-adenosyl-L-homocysteine + H(+) [RHEA:42640]
Member: 3-demethylubiquinol 3-O-methyltransferase (EC 2.1.1.64); 2-polyprenyl-6-hydroxyphenol methylase (EC 2.1.1.222). Genes: ubiG (SAMN02982919_00534, A0A1H9FEG6)
  a 3-demethylubiquinol + S-adenosyl-L-methionine = a ubiquinol + S-adenosyl-L-homocysteine + H(+) [RHEA:44380]
  a 3-(all-trans-polyprenyl)benzene-1,2-diol + S-adenosyl-L-methionine = a 2-methoxy-6-(all-trans-polyprenyl)phenol + S-adenosyl-L-homocysteine + H(+) [RHEA:31411]
Member: 3-demethoxyubiquinol 3-hydroxylase (EC 1.14.99.60). Genes: coq7 (SAMN02982919_01469, A0A1H9K704)
  a 5-methoxy-2-methyl-3-(all-trans-polyprenyl)benzene-1,4-diol + AH2 + O2 = a 3-demethylubiquinol + A + H2O [RHEA:50908]
Other members. Genes: ubiB (SAMN02982919_02406, A0A1H9P916)

Pathway: ubiquinone biosynthesis (cofactor biosynthesis) in Giesbergeria anulus.
